Arachidonic acid metabolism - Paucibacter sp. KCTC 42545
KEGG pathway pkt00590
Organism: Paucibacter sp. KCTC 42545 (Prokaryotes > Bacteria > Betaproteobacteria > Roseateles)
Projected from a reference pathway through KEGG orthologs, so not all of it need apply to this organism.
Only part of this genome's gene assignments is listed here.
Class: Metabolism > Lipid metabolism

## Reactions
Prostaglandin H2 <=> Prostaglandin D2 (R02266, EC 5.3.99.2). Catalysed by prostaglandin-H2 D-isomerase / glutathione transferase: AT984_05445.
